Glycolysis/gluconeogenesis in Lachnospira multipara ATCC 19207
Subsystem of AGORA2 Lachnospira multipara ATCC 19207, a genome-scale metabolic model of Lachnospira multipara ATCC 19207, version 2.01. It holds 29 reactions and 30 genes.
Reactions are grouped by the subsystem they have in other AGORA2 strains.

- Water + Salicin 6-phosphate -> 2-(Hydroxymethyl)phenol + D-Glucose 6-phosphate in the cytoplasm. 6-phospho-beta-glucosidase (EC 3.2.1.86), encoded by g.209041.CDS.354 or g.209041.CDS.1568.
- D-Glucose 6-phosphate <-> beta-D-glucose 6-phosphate in the cytoplasm. alpha-D-Glucose 6-phosphate ketol-isomerase (EC 5.3.1.9), encoded by g.209041.CDS.1090.
- beta-D-glucose 6-phosphate <-> D-Fructose 6-phosphate in the cytoplasm. beta-D-Glucose 6-phosphate ketol-isomerase (EC 5.3.1.9), encoded by g.209041.CDS.1090.
- ATP + D-Fructose 6-phosphate -> ADP + D-Fructose 1,6-bisphosphate + proton in the cytoplasm. Phosphofructokinase (EC 2.7.1.11), encoded by g.209041.CDS.1909 or g.209041.CDS.1105 or g.209041.CDS.1411 or g.209041.CDS.1908.
- D-Fructose 1,6-bisphosphate <-> Dihydroxyacetone phosphate + Glyceraldehyde 3-phosphate in the cytoplasm. Fructose-Bisphosphate Aldolase (EC 4.1.2.13), encoded by g.209041.CDS.2132.
- Dihydroxyacetone phosphate <-> Glyceraldehyde 3-phosphate in the cytoplasm. Triose-Phosphate Isomerase (EC 5.3.1.1), encoded by g.209041.CDS.577.
- Glyceraldehyde 3-phosphate + Nicotinamide adenine dinucleotide + hydrogenphosphate <-> 3-Phospho-D-glyceroyl phosphate + proton + Nicotinamide adenine dinucleotide - reduced in the cytoplasm. Glyceraldehyde-3-Phosphate Dehydrogenase (EC 1.2.1.12, 1.2.1.59), encoded by g.209041.CDS.550.
- 3-Phospho-D-glyceroyl phosphate + Water -> 3-Phospho-D-glycerate + proton + hydrogenphosphate in the cytoplasm. Acylphosphatase (EC 3.6.1.7), encoded by g.209041.CDS.342.
- 3-Phospho-D-glycerate + ATP <-> 3-Phospho-D-glyceroyl phosphate + ADP in the cytoplasm. Phosphoglycerate Kinase (EC 2.7.2.3), encoded by g.209041.CDS.235.
- D-Glycerate 2-phosphate <-> 3-Phospho-D-glycerate in the cytoplasm. Phosphoglycerate Mutase (EC 5.4.2.1, 5.4.2.11, 5.4.2.12), encoded by g.209041.CDS.1434 or g.209041.CDS.521.
- D-Fructose 1,6-bisphosphate + Water -> D-Fructose 6-phosphate + hydrogenphosphate in the cytoplasm. Fructose-Bisphosphatase (EC 3.1.3.11), encoded by g.209041.CDS.2323 or g.209041.CDS.702.
- D-Glucose 6-phosphate <-> D-Fructose 6-phosphate in the cytoplasm. Glucose-6-Phosphate Isomerase (EC 5.3.1.9), encoded by g.209041.CDS.1090.
- D-Glucose 1-phosphate <-> D-Glucose 6-phosphate in the cytoplasm. Phosphoglucomutase (EC 5.4.2.2, 5.4.2.5, 5.4.2.8), no gene assigned.
- Water + Salicin 6-phosphate -> 2-(Hydroxymethyl)phenol + beta-D-glucose 6-phosphate in the cytoplasm. Salicin 6 phosphate glucohydrolase (EC 3.2.1.86), encoded by g.209041.CDS.354 or g.209041.CDS.1568 or g.209041.CDS.354 or g.209041.CDS.1568.
- Arbutin 6-phosphate + Water -> D-Glucose 6-phosphate + Hydroquinone in the cytoplasm. Arbutin 6-phosphate glucohydrolase (EC 3.2.1.86), encoded by g.209041.CDS.354 or g.209041.CDS.1568.
- Arbutin 6-phosphate + Water -> beta-D-glucose 6-phosphate + Hydroquinone in the cytoplasm. Arbutin 6-phosphate glucohydrolase (EC 3.2.1.86), encoded by g.209041.CDS.354 or g.209041.CDS.1568 or g.209041.CDS.354 or g.209041.CDS.1568.
- Ethanol + Nicotinamide adenine dinucleotide <-> Acetaldehyde + proton + Nicotinamide adenine dinucleotide - reduced in the cytoplasm. alcohol dehydrogenase (ethanol) (EC 1.1.1.1, 1.1.1.71), encoded by g.209041.CDS.1253 or g.209041.CDS.694 or g.209041.CDS.1795 or g.209041.CDS.694 or g.209041.CDS.1795 or g.209041.CDS.1253.
- 6-Phospho-beta-D-glucosyl-(1,4)-D-glucose + Water -> D-Glucose 6-phosphate + D-glucose in the cytoplasm. 6-phospho-beta-glucosidase (EC 3.2.1.86), encoded by g.209041.CDS.1568 or g.209041.CDS.354 or g.209041.CDS.354 or g.209041.CDS.1568.
- beta D-glucose <-> D-glucose in the cytoplasm. aldose 1-epimerase (glucose), reversible (EC 5.1.3.3), encoded by g.209041.CDS.740.
- ATP + D-glucose -> ADP + D-Glucose 6-phosphate + proton in the cytoplasm. Hexokinase (D-Glucose:ATP) (EC 2.7.1.1, 2.7.1.2), encoded by g.209041.CDS.190.
- D-Glycerate 2-phosphate <-> Water + Phosphoenolpyruvate in the cytoplasm. Enolase (EC 4.2.1.11), encoded by g.209041.CDS.1873.
- ADP + proton + Phosphoenolpyruvate -> ATP + Pyruvate in the cytoplasm. Pyruvate Kinase (EC 2.7.1.40), encoded by g.209041.CDS.87.
- L-lactate + Nicotinamide adenine dinucleotide <-> proton + Nicotinamide adenine dinucleotide - reduced + Pyruvate in the cytoplasm. L-Lactate Dehydrogenase (EC 1.1.1.27), encoded by g.209041.CDS.1062 or g.209041.CDS.1062.
- ATP + hydrogenphosphate + Pyruvate -> AMP + proton + Phosphoenolpyruvate + Diphosphate in the cytoplasm. Pyruvate,phosphate dikinase. (EC 2.7.9.1), encoded by g.209041.CDS.359.
- ATP + D-Fructose 1-phosphate -> ADP + D-Fructose 1,6-bisphosphate + proton in the cytoplasm. fructose-1-phosphate kinase (EC 2.7.1.56), encoded by (g.209041.CDS.1646 and unknown gene) or g.209041.CDS.153.
- ATP + D-Glucose 1-phosphate + proton -> ADP alpha-D-glucoside(2-) + Diphosphate in the cytoplasm. glucose-1-phosphate adenylyltransferase (EC 2.7.7.27), encoded by g.209041.CDS.1847 and g.209041.CDS.1456.
- ATP + beta D-glucose -> ADP + beta-D-glucose 6-phosphate + proton in the cytoplasm. ATPD-glucose 6-phosphotransferase (EC 2.7.1.1), encoded by g.209041.CDS.190.
- GTP + Oxaloacetate -> Carbon dioxide + GDP + Phosphoenolpyruvate in the cytoplasm. Phosphoenolpyruvate Carboxykinase (GTP) (EC 4.1.1.32), encoded by g.209041.CDS.305.
- ATP + D-Tagatose 6-phosphate -> ADP + proton + D-Tagatose 1,6-biphosphate in the cytoplasm. Phosphofructokinase (EC 2.7.1.11), encoded by (unknown gene and g.209041.CDS.1646) or g.209041.CDS.1411 or g.209041.CDS.1908 or g.209041.CDS.1105 or g.209041.CDS.1909 or g.209041.CDS.153.